FAD biosynthesis in Paraburkholderia tuberum

Class: Cofactor biosynthesis. Proteins placed by automatic annotation (unreviewed entries).

Sub-pathway: FAD from FMN
Step 1 of 1: FAD synthase (EC 2.7.7.2); riboflavin kinase (EC 2.7.1.26). Genes: SAMN05445850_0805 (A0A1H1BC74)
  FMN + ATP + H(+) = FAD + diphosphate [RHEA:17237]
  riboflavin + ATP = FMN + ADP + H(+) [RHEA:14357]
